Organism: Xenopus tropicalis

Inferred computationally, by protein orthology, from the curated human pathway; names of forms and residue numbers follow that pathway's proteins.

Steps (the source gives no order):

Step 1: GRB2:p-4S-SOS1:p-Y-IRS1,p-Y-IRS2 dissociates
Equation: GRB2:p-4S-SOS1:p-Y-IRS1,p-Y-IRS2 => p-Y-IRS1,p-Y-IRS2 + GRB2-1:p-4S-SOS1
Takes place in: cytosol
Where:
  GRB2:p-4S-SOS1:p-Y-IRS1,p-Y-IRS2 = complex of p-Y-IRS1,p-Y-IRS2, GRB2-1:p-4S-SOS1
  p-Y-IRS1,p-Y-IRS2 = any of p-Y-IRS1, p-Y-IRS2
  p-Y-IRS1: with O4'-phospho-L-tyrosine
  p-Y-IRS2: with O4'-phospho-L-tyrosine
  GRB2-1:p-4S-SOS1 = complex of p-4S-SOS1, GRB2-1
  p-4S-SOS1: with O-phospho-L-serine at 1132, O-phospho-L-serine at 1167, O-phospho-L-serine at 1178, O-phospho-L-serine at 1193
PMID: 7739560

Step 2: Binding of Grb10 to the insulin receptor
Equation: GRB10 [cytosol] + Insulin:p-6Y-Insulin receptor [plasma membrane] => GRB10:INSR [plasma membrane]
Where:
  Insulin:p-6Y-Insulin receptor = complex of Insulin, p-6Y-insulin receptor
  Insulin = complex of Ghost homologue of 4xHC-INS(90-110), Ghost homologue of 2xHC-INS(25-54)
  p-6Y-insulin receptor = complex of 2 INSR(28-758) (insr), 2 p-6Y-INSR(763-1382) (insr)
  p-6Y-INSR(763-1382) (insr): with O4'-phospho-L-tyrosine at 999, O4'-phospho-L-tyrosine at 1185, O4'-phospho-L-tyrosine at 1189, O4'-phospho-L-tyrosine at 1190, O4'-phospho-L-tyrosine at 1355, O4'-phospho-L-tyrosine at 1361
  GRB10:INSR = complex of GRB10, Insulin:p-6Y-Insulin receptor
PMID: 12493740, 14615605
Follows, from another pathway: Autophosphorylation of insulin receptor

Members (6): A0A803JX40, grb10, grb2, insr, irs1, sos1

Name of the pathway: Signal attenuation
Reactome R-XTR-74749

Part of: Insulin receptor signalling cascade